L-kynurenine degradation in Clavibacter lycopersici

Class: Amino-acid degradation. Proteins placed by automatic annotation (unreviewed entries).

Sub-pathway: L-alanine and anthranilate from L-kynurenine
Step 1 of 1: kynureninase (EC 3.7.1.3). Genes: DZG00_13400 (A0A399SZS6)
  L-kynurenine + H2O = anthranilate + L-alanine + H(+) [RHEA:16813]
  3-hydroxy-L-kynurenine + H2O = 3-hydroxyanthranilate + L-alanine + H(+) [RHEA:25143]
